Organism: Macrococcus caseolyticus JCSC5402, genome GCF_000010585.1 (Bacilli); 7 of 9 orthologous groups of one pathway present.

- FolE2, GTP cyclohydrolase II (COG1469; EC 3.5.4.16): MCCL_RS10350 (WP_015912346.1, 292 aa)
  GTP + H2O = 7,8-dihydroneopterin 3'-triphosphate + formate + H(+)
- NIF3, GTP cyclohydrolase II (COG0327; EC 3.5.4.16): MCCL_RS06735 (WP_012657115.1, 360 aa)
  GTP + H2O = 7,8-dihydroneopterin 3'-triphosphate + formate + H(+)
- FolB, Dihydroneopterin aldolase (COG1539; EC 4.1.2.25): MCCL_RS10610 (WP_015912397.1, 120 aa)
  7,8-dihydroneopterin = 6-hydroxymethyl-7,8-dihydropterin + glycolaldehyde
- FolK, 7,8-dihydro-6-hydroxymethylpterin-pyrophosphokinase (COG0801; EC 2.7.6.3): MCCL_RS10605 (WP_015912396.1, 157 aa)
  6-hydroxymethyl-7,8-dihydropterin + ATP = (7,8-dihydropterin-6-yl)methyl diphosphate + AMP + H(+)
- FolP, Dihydropteroate synthase (COG0294; EC 2.5.1.15): MCCL_RS10615 (WP_015912398.1, 262 aa)
  (7,8-dihydropterin-6-yl)methyl diphosphate + 4-aminobenzoate = 7,8-dihydropteroate + diphosphate
- FolC, Folylpolyglutamate synthase/Dihydrofolate synthase (COG0285; EC 6.3.2.12;EC 6.3.2.17): MCCL_RS07200 (WP_012657202.1, 420 aa)
  7,8-dihydropteroate + L-glutamate + ATP = 7,8-dihydrofolate + ADP + phosphate + H(+); (6S)-5,6,7,8-tetrahydrofolyl-(gamma-L-Glu)(n) + L-glutamate + ATP = (6S)-5,6,7,8-tetrahydrofolyl-(gamma-L-Glu)(n+1) + ADP + phosphate + H(+)
- FolA, Dihydrofolate reductase (COG0262; EC 1.5.1.3): MCCL_RS06040 (WP_012656982.1, 160 aa), MCCL_RS11370 (WP_012655890.1, 164 aa)
  (6S)-5,6,7,8-tetrahydrofolate + NADP(+) = 7,8-dihydrofolate + NADPH + H(+)
Not found in this genome: FolE (COG0302), PhoA (COG1785)

Pathway or system: Folate biosynthesis.
